MapMan bin: Protein modification > phosphorylation > protein serine/threonine phosphatase superfamily > PPP Fe-Zn-dependent phosphatase families > PP1-class phosphatase
Species: Petunia axillaris
Database: MapMan bin assignment (PLAZA 5.0)
Identifier: 18.4.25.1.1
Parent bin: Protein modification > phosphorylation > protein serine/threonine phosphatase superfamily > PPP Fe-Zn-dependent phosphatase families

Genes assigned to this bin (8):
Peaxi162Scf00519g00116, Peaxi162Scf00579g00620, Peaxi162Scf00037g01324, Peaxi162Scf00409g00423, Peaxi162Scf00471g00810, Peaxi162Scf00265g00714, Peaxi162Scf00481g00511, Peaxi162Scf00658g00031
